Pathway: Valine, leucine and isoleucine degradation - Clostridium neonatale
KEGG pathway cnn00280
Organism: Clostridium neonatale (Prokaryotes > Bacteria > Clostridia > Clostridium)
Derived from the reference map by orthology, which does not show that the pathway is active here.
Class: Metabolism > Amino acid metabolism

## Reactions
* L-Leucine <=> 4-Methyl-2-oxopentanoate. L-Leucine + 2-Oxoglutarate <=> 4-Methyl-2-oxopentanoate + L-Glutamate (R01090, EC 2.6.1.42). Catalysed by branched-chain amino acid aminotransferase: ilvE (CNEO_3484), CNEO_3890.
* (S)-2-Methylbutanoyl-CoA => 2-Methylbut-2-enoyl-CoA. (S)-2-Methylbutanoyl-CoA + Acceptor <=> 2-Methylbut-2-enoyl-CoA + Reduced acceptor (R03172, EC 1.3.8.1). Catalysed by butyryl-CoA dehydrogenase: bcd (CNEO_0435).
* Acetyl-CoA <=> Acetoacetyl-CoA. 2 Acetyl-CoA <=> CoA + Acetoacetyl-CoA (R00238, EC 2.3.1.9). Catalysed by acetyl-CoA C-acetyltransferase: thl (CNEO_0568), thl (CNEO_2779).
* 2-Methylpropanoyl-CoA => 2-Methylprop-2-enoyl-CoA. 2-Methylpropanoyl-CoA + Acceptor <=> 2-Methylprop-2-enoyl-CoA + Reduced acceptor (R02661, EC 1.3.8.1). Catalysed by butyryl-CoA dehydrogenase: bcd.
* (S)-3-Hydroxyisobutyrate <=> (S)-Methylmalonate semialdehyde. (S)-3-Hydroxyisobutyrate + NAD+ <=> (S)-Methylmalonate semialdehyde + NADH + H+ (R05066, EC 1.1.1.31). Catalysed by 3-hydroxyisobutyrate dehydrogenase: garR (CNEO_1784).
* (S)-Methylmalonate semialdehyde => Methylmalonate. (S)-Methylmalonate semialdehyde + NAD+ + H2O <=> Methylmalonate + NADH + H+ (R03869, EC 1.2.1.3). Catalysed by aldehyde dehydrogenase (NAD+): CNEO_2240, ald (CNEO_2737).
* L-Valine <=> 3-Methyl-2-oxobutanoic acid. L-Valine + 2-Oxoglutarate <=> 3-Methyl-2-oxobutanoic acid + L-Glutamate (R01214, EC 2.6.1.42). Catalysed by branched-chain amino acid aminotransferase: ilvE, CNEO_3890.
* L-Isoleucine <=> (S)-3-Methyl-2-oxopentanoic acid. L-Isoleucine + 2-Oxoglutarate <=> (S)-3-Methyl-2-oxopentanoic acid + L-Glutamate (R02199, EC 2.6.1.42). Catalysed by branched-chain amino acid aminotransferase: ilvE, CNEO_3890.
* L-3-Aminoisobutanoate <=> (S)-Methylmalonate semialdehyde. L-3-Aminoisobutanoate + 2-Oxoglutarate <=> (S)-Methylmalonate semialdehyde + L-Glutamate (R04188, EC 2.6.1.22). Catalysed by 4-aminobutyrate aminotransferase / (S)-3-amino-2-methylpropionate transaminase / 5-aminovalerate transaminase: gabT (CNEO_2049).
